Organism: Pluralibacter gergoviae. Proteins placed by automatic annotation (unreviewed entries).

Sub-pathway: D-glyceraldehyde 3-phosphate and pyruvate from 2-dehydro-3-deoxy-D-gluconate
Step 2 of 2: 2-dehydro-3-deoxy-phosphogluconate aldolase (EC 4.1.2.14); 2-dehydro-3-deoxy-phosphogluconate/2-dehydro-3-deoxy-6-phosphogalactonate aldolase (EC 4.1.2.55); (4S)-4-hydroxy-2-oxoglutarate aldolase (EC 4.1.3.42). Genes: ABW06_01215 (A0A0F0VQH5)
  2-dehydro-3-deoxy-6-phospho-D-gluconate = D-glyceraldehyde 3-phosphate + pyruvate [RHEA:17089]
  (4S)-4-hydroxy-2-oxoglutarate = glyoxylate + pyruvate [RHEA:35639]

Pathway: 2-dehydro-3-deoxy-D-gluconate degradation (carbohydrate acid metabolism) in Pluralibacter gergoviae.
